A KEGG organism pathway
Organism: Croceibacterium atlanticum (Prokaryotes > Bacteria > Alphaproteobacteria > Croceibacterium)
Derived from the reference map by orthology, which does not show that the pathway is active here.

## Genes
mutS (WYH_02468): DNA mismatch repair protein MutS [K03555]
mutL (WYH_00567): DNA mismatch repair protein MutL [K03572]
pcrA_1 (WYH_00182): ATP-dependent DNA helicase PcrA [K03657; EC 5.6.2.4]
xseA (WYH_02247): Exodeoxyribonuclease 7 large subunit [K03601; EC 3.1.11.6]
xseB (WYH_00401): Exodeoxyribonuclease 7 small subunit [K03602; EC 3.1.11.6]
recJ (WYH_00389): Single-stranded-DNA-specific exonuclease RecJ [K07462; EC 3.1.-.-]
ssb (WYH_02951): Single-stranded DNA-binding protein [K03111]
dnaE1 (WYH_00684): DNA polymerase III subunit alpha [K02337; EC 2.7.7.7]
dnaN (WYH_00240): DNA polymerase III subunit beta [K02338; EC 2.7.7.7]
dnaX_2 (WYH_00864): DNA polymerase III subunit tau [K02343; EC 2.7.7.7]
WYH_02133: DNA polymerase III subunit delta [K02340; EC 2.7.7.7]
dnaX_1 (WYH_00545): DNA polymerase III subunit tau [K02341; EC 2.7.7.7]
dnaQ (WYH_02295): DNA polymerase III subunit epsilon [K02342; EC 2.7.7.7]
WYH_01121: DNA polymerase III subunit chi [K02339; EC 2.7.7.7]
ligA_1 (WYH_00258): DNA ligase [K01972; EC 6.5.1.2]

The pathway described above: Mismatch repair - Croceibacterium atlanticum
KEGG pathway aay03430
Class: Genetic Information Processing > Replication and repair

DNA mismatch repair (MMR) is a highly conserved biological pathway that plays a key role in maintaining genomic stability. MMR corrects DNA mismatches generated during DNA replication, thereby preventing mutations from becoming permanent in dividing cells. MMR also suppresses homologous recombination and was recently shown to play a role in DNA damage signaling. Defects in MMR are associated with genome-wide instability, predisposition to certain types of cancer including HNPCC, resistance to certain chemotherapeutic agents, and abnormalities in meiosis and sterility in mammalian systems. The Escherichia coli MMR pathway has been extensively studied and is well characterized. In E. coli, the mismatch-activated MutS-MutL-ATP complex licenses MutH to incise the nearest unmethylated GATC sequence. UvrD and an exonuclease generate a gap. This gap is filled by pol III and DNA ligase. The GATC sites are then methylated by Dam. Several human MMR proteins have been identified based on their homology to E. coli MMR proteins. These include human homologs of MutS and MutL. Although E. coli MutS and MutL proteins are homodimers, human MutS and MutL homologs are heterodimers. The role of hemimethylated dGATC sites as a signal for strand discrimination is not conserved from E. coli to human. Human MMR is presumed to be nick-directed in vivo, and is thought to discriminate daughter and template strands using a strand-specific nick.
